One subsystem of Gut microbiome atlas model msp_1821, a genome-scale metabolic model of unclassified Bacteroides (metagenomic species pangenome msp_1821): 47 reactions.
The model file names no subsystems; reactions are grouped by the subsystem or pathway that their identifiers have in BiGG, VMH, KEGG or MetaCyc, so a group may be only a fragment of its pathway.

1. Acetyl-CoA:carbon-dioxide ligase (ADP-forming), EC 6.4.1.2
   ATP + Acetyl-CoA + H2CO3 <-> ADP + Phosphate + H+ + Malonyl-CoA  (cytosol)

2. malonyl-ACP:[acyl-carrier-protein] transferase, EC 2.3.1.0, 2.3.1.39, 2.3.1.85, 2.3.1.86
   Malonyl-CoA + ACP <-> CoA + Malonyl-acyl-carrierprotein-  (cytosol)

3. Octanoyl-[acyl-carrier protein]:malonyl-[acyl-carrier-protein], EC 2.3.1.41, 2.3.1.85, 2.3.1.86, 2.3.1.179, 2.3.1.180
   H+ + Octanoyl-ACP + Malonyl-acyl-carrierprotein- -> CO2 + 3-oxodecanoyl-acp + ACP  (cytosol)

4. (3R)-3-Hydroxydecanoyl-[acyl-carrier-protein]:NADP+ oxidoreductase, EC 1.1.1.100, 2.3.1.85, 2.3.1.86
   NADPH + H+ + 3-oxodecanoyl-acp -> NADP + (R)-3-Hydroxydecanoyl-[acyl-carrier protein]  (cytosol)

5. (3R)-3-Hydroxybutanoyl-[acyl-carrier-protein] hydro-lyase, EC 2.3.1.85, 2.3.1.86, 4.2.1.58, 4.2.1.60, 4.2.1.61
   (R)-3-Hydroxydecanoyl-[acyl-carrier protein] <-> H2O + (2E)-Decenoyl-[acp]  (cytosol)

6. Decanoyl-[acyl-carrier protein]:malonyl-CoA, EC 1.3.1.9, 2.3.1.86
   NADH + H+ + (2E)-Decenoyl-[acp] -> NAD + Decanoyl-ACP  (cytosol)

7. Decanoyl-[acyl-carrier protein]:malonyl-[acyl-carrier-protein], EC 2.3.1.41, 2.3.1.85, 2.3.1.86, 2.3.1.179, 2.3.1.180
   H+ + Decanoyl-ACP + Malonyl-acyl-carrierprotein- -> CO2 + 3-oxododecanoyl-acp + ACP  (cytosol)

8. (3R)-3-Hydroxydodecanoyl-[acyl-carrier-protein]:NADP+ oxidoreductase, EC 1.1.1.100, 2.3.1.85, 2.3.1.86
   NADPH + H+ + 3-oxododecanoyl-acp -> NADP + D-3-Hydroxydodecanoyl-[acp]  (cytosol)

9. (3R)-3-Hydroxybutanoyl-[acyl-carrier-protein] hydro-lyase, EC 2.3.1.85, 2.3.1.86, 4.2.1.58, 4.2.1.60, 4.2.1.61
   D-3-Hydroxydodecanoyl-[acp] <-> H2O + (2E)-Dodecenoyl-[acp]  (cytosol)

10. Dodecanoyl-[acyl-carrier protein]:malonyl-CoA, EC 1.3.1.9, 2.3.1.86
   NADH + H+ + (2E)-Dodecenoyl-[acp] -> NAD + Dodecanoyl-ACP  (cytosol)

11. dodecanoyl-[acyl-carrier-protein]:malonyl-[acyl-carrier-protein], EC 2.3.1.41, 2.3.1.85, 2.3.1.86, 2.3.1.179, 2.3.1.180
   H+ + Dodecanoyl-ACP + Malonyl-acyl-carrierprotein- -> CO2 + 3-oxotetradecanoyl-acp + ACP  (cytosol)

12. (3R)-3-Hydroxytetradecanoyl-[acyl-carrier-protein]:NADP+, EC 1.1.1.100, 2.3.1.85, 2.3.1.86
   NADPH + H+ + 3-oxotetradecanoyl-acp -> NADP + HMA  (cytosol)

13. (3R)-3-Hydroxypalmitoyl-[acyl-carrier-protein] hydro-lyase, EC 2.3.1.85, 2.3.1.86, 4.2.1.61
   HMA <-> H2O + (2E)-Tetradecenoyl-[acp]  (cytosol)

14. Tetradecanoyl-[acyl-carrier protein]:malonyl-CoA, EC 1.3.1.9, 2.3.1.86
   NADH + H+ + (2E)-Tetradecenoyl-[acp] -> NAD + Myristoyl-ACP  (cytosol)

15. Tetradecanoyl-[acyl-carrier protein]:malonyl-[acyl-carrier-protein], EC 2.3.1.41, 2.3.1.85, 2.3.1.86, 2.3.1.179, 2.3.1.180
   H+ + Myristoyl-ACP + Malonyl-acyl-carrierprotein- -> CO2 + 3-oxohexadecanoyl-acp + ACP  (cytosol)

16. (3R)-3-Hydroxypalmitoyl-[acyl-carrier-protein]:NADP+ oxidoreductase, EC 1.1.1.100, 2.3.1.85, 2.3.1.86
   NADPH + H+ + 3-oxohexadecanoyl-acp -> NADP + R-3-hydroxypalmitoyl-acyl-carrierprotein-  (cytosol)

17. (3R)-3-Hydroxypalmitoyl-[acyl-carrier-protein] hydro-lyase, EC 2.3.1.85, 2.3.1.86, 4.2.1.61
   R-3-hydroxypalmitoyl-acyl-carrierprotein- <-> H2O + (2E)-Hexadecenoyl-[acp]  (cytosol)

18. Hexadecanoyl-[acyl-carrier protein]:malonyl-CoA, EC 1.3.1.9, 2.3.1.86
   NADH + H+ + (2E)-Hexadecenoyl-[acp] -> NAD + hexadecanoyl-acp  (cytosol)

19. Oleoyl-[acyl-carrier-protein] hydrolase, EC 2.3.1.85, 3.1.2.14
   H2O + hexadecanoyl-acp -> H+ + Palmitate + ACP  (cytosol)

20. Palmitate:CoA ligase (AMP-forming), EC 6.2.1.3
   ATP + CoA + H+ + Palmitate -> PPi + AMP + Palmitoyl-CoA  (cytosol)

21. Hexadecanoyl-[acyl-carrier protein:malonyl-CoA, EC 1.3.1.10, 2.3.1.85
   NADPH + H+ + (2E)-Hexadecenoyl-[acp] -> NADP + hexadecanoyl-acp  (cytosol)

22. fatty-acyl-ACP hydrolase, EC 3.1.2.14
   H2O + Myristoyl-ACP -> H+ + Myristic acid + ACP  (cytosol)

23. Tetradecanoyl-[acyl-carrier protein]:malonyl-CoA, EC 1.3.1.10, 2.3.1.85
   NADPH + H+ + (2E)-Tetradecenoyl-[acp] -> NADP + Myristoyl-ACP  (cytosol)

24. Dodecanoyl-[acyl-carrier-protein] hydrolase, EC 3.1.2.21, 3.1.2.14
   H2O + Dodecanoyl-ACP -> H+ + ddca + ACP  (cytosol)

25. Dodecanoyl-[acyl-carrier protein]: malonyl-CoA, EC 1.3.1.10, 2.3.1.85
   NADPH + H+ + (2E)-Dodecenoyl-[acp] -> NADP + Dodecanoyl-ACP  (cytosol)

26. fatty-acyl-ACP hydrolase, EC 3.1.2.14, 3.1.2.-
   H2O + Decanoyl-ACP -> H+ + Decanoate + ACP  (cytosol)

27. Decanoyl-[acyl-carrier protein]:malonyl-CoA, EC 1.3.1.10, 2.3.1.85
   NADPH + H+ + (2E)-Decenoyl-[acp] -> NADP + Decanoyl-ACP  (cytosol)

28. butyryl-[acyl-carrier protein]:malonyl-[acyl-carrier-protein], EC 2.3.1.41, 2.3.1.85, 2.3.1.86, 2.3.1.179, 2.3.1.180
   H+ + Butyryl-ACP + Malonyl-acyl-carrierprotein- -> CO2 + 3-Oxohexanoyl-[acp] + ACP  (cytosol)

29. (3R)-3-Hydroxyhexanoyl-[acyl-carrier-protein]:NADP+ oxidoreductase, EC 1.1.1.100, 2.3.1.85, 2.3.1.86
   NADPH + H+ + 3-Oxohexanoyl-[acp] -> NADP + D-3-Hydroxyhexanoyl-[acp]  (cytosol)

30. (3R)-3-Hydroxybutanoyl-[acyl-carrier-protein] hydro-lyase, EC 2.3.1.85, 2.3.1.86, 4.2.1.58
   D-3-Hydroxyhexanoyl-[acp] <-> H2O + (2E)-Hexenoyl-[acp]  (cytosol)

31. Hexanoyl-[acyl-carrier protein]:malonyl-CoA, EC 1.3.1.9, 2.3.1.86
   NADH + H+ + (2E)-Hexenoyl-[acp] -> NAD + Hexanoyl-ACP  (cytosol)

32. hexanoyl-[acyl-carrier protein]:malonyl-[acyl-carrier-protein], EC 2.3.1.41, 2.3.1.85, 2.3.1.86, 2.3.1.179, 2.3.1.180
   H+ + Hexanoyl-ACP + Malonyl-acyl-carrierprotein- -> CO2 + 3-oxooctanoyl-acp + ACP  (cytosol)

33. (3R)-3-Hydroxyoctanoyl-[acyl-carrier-protein]:NADP+ oxidoreductase, EC 1.1.1.100, 2.3.1.85, 2.3.1.86
   NADPH + H+ + 3-oxooctanoyl-acp -> NADP + (R)-3-Hydroxyoctanoyl-[acyl-carrier protein]  (cytosol)

34. (3R)-3-Hydroxybutanoyl-[acyl-carrier-protein] hydro-lyase, EC 2.3.1.85, 2.3.1.86, 4.2.1.58, 4.2.1.59, 4.2.1.61
   (R)-3-Hydroxyoctanoyl-[acyl-carrier protein] <-> H2O + (2E)-Octenoyl-[acp]  (cytosol)

35. Octanoyl-[acyl-carrier protein]:malonyl-CoA, EC 1.3.1.9, 2.3.1.86
   NADH + H+ + (2E)-Octenoyl-[acp] -> NAD + Octanoyl-ACP  (cytosol)

36. fatty-acyl-ACP hydrolase, EC 3.1.2.14, 3.1.2.-
   H2O + Octanoyl-ACP -> H+ + octanoate + ACP  (cytosol)

37. Octanoyl-[acyl-carrier protein]:malonyl-CoA, EC 1.3.1.10, 2.3.1.85
   NADPH + H+ + (2E)-Octenoyl-[acp] -> NADP + Octanoyl-ACP  (cytosol)

38. Hexanoyl-[acyl-carrier protein]:oxoacyl- and enoyl-reducing and, EC 1.3.1.10, 2.3.1.85
   NADPH + H+ + (2E)-Hexenoyl-[acp] -> NADP + Hexanoyl-ACP  (cytosol)

39. Acyl-[acyl-carrier-protein]:malonyl-[acyl-carrier-protein], EC 2.3.1.41, 2.3.1.85, 2.3.1.86, 2.3.1.179, 2.3.1.180
   H+ + Malonyl-acyl-carrierprotein- + Acetyl-ACP -> CO2 + Acetoacetyl-ACP + ACP  (cytosol)

40. (3R)-3-Hydroxybutanoyl-[acyl-carrier protein]:NADP+ oxidoreductase, EC 1.1.1.100, 2.3.1.85, 2.3.1.86
   NADP + (R)-3-Hydroxybutanoyl-[acyl-carrier protein] <-> NADPH + H+ + Acetoacetyl-ACP  (cytosol)

41. (3R)-3-Hydroxybutanoyl-[acyl-carrier-protein] hydro-lyase, EC 4.2.1.58
   (R)-3-Hydroxybutanoyl-[acyl-carrier protein] <-> H2O + But-2-enoyl-[acyl-carrier protein]  (cytosol)

42. Butyryl-[acyl-carrier protein]:malonyl-CoA, EC 1.3.1.9, 2.3.1.86
   NADH + H+ + But-2-enoyl-[acyl-carrier protein] -> NAD + Butyryl-ACP  (cytosol)

43. Butyryl-[acyl-carrier protein]:malonyl-CoA, EC 1.3.1.10
   NADPH + H+ + But-2-enoyl-[acyl-carrier protein] -> NADP + Butyryl-ACP  (cytosol)

44. Oleoyl-[acyl-carrier-protein] hydrolase, EC 3.1.2.14
   H2O + Octadecenoyl-ACP -> H+ + Oleate + ACP  (cytosol)

45. 3oxoacyl-acp reductase (c18:0), EC 1.1.1.100
   NADPH + H+ + 3-Oxostearoyl-[acp] -> NADP + 3-Hydroxystearoyl-[acp]  (cytosol)

46. rxn07579, EC 1.3.1.-
   NADH + H+ + (2E)-Octadecenoyl-[acp] -> NAD + Stearoyl-[acyl-carrier protein]  (cytosol)

47. fatty-acyl-ACP hydrolase, EC 3.1.2.14
   H2O + Octadecanoyl-ACP -> H+ + ocdca + ACP  (cytosol)

Subsystem: Fatty acid biosynthesis